Phytohormone action > jasmonic acid > biosynthesis > OPC-8:CoA oxidase (ACX1)
Cucumis sativus, MapMan bin assignment (MapMan store resource 536)

Identifier: 11.7.1.8
Parent bin: Phytohormone action > jasmonic acid > biosynthesis

Genes assigned to this bin (1):
- csav3_5g004440
